Nitrogen metabolism - Mariprofundus aestuarium
KEGG pathway maes00910
Organism: Mariprofundus aestuarium (Prokaryotes > Bacteria > other Pseudomonadota > Mariprofundus)
The steps and any description are KEGG's general ones. This genome's genes are matched to them by orthology.
Class: Metabolism > Energy metabolism

Reactions
  Ammonia => L-Glutamine. ATP + L-Glutamate + Ammonia <=> ADP + Orthophosphate + L-Glutamine (R00253, EC 6.3.1.2). Catalysed by glutamine synthetase: Ga0123461_0766, Ga0123461_1492.
  L-Glutamate <=> Ammonia. L-Glutamate + NAD+ + H2O <=> 2-Oxoglutarate + Ammonia + NADH + H+ (R00243, EC 1.4.1.2, 1.4.1.3). Catalysed by glutamate dehydrogenase (NAD(P)+): Ga0123461_0687; glutamate dehydrogenase: Ga0123461_0314.
  L-Glutamate <=> Ammonia. L-Glutamate + NADP+ + H2O <=> 2-Oxoglutarate + Ammonia + NADPH + H+ (R00248, EC 1.4.1.13, 1.4.1.3). Catalysed by glutamate dehydrogenase (NAD(P)+): Ga0123461_0687; glutamate synthase (NADPH) large chain: Ga0123461_1343; glutamate synthase (NADPH) small chain: Ga0123461_1344.
  L-Glutamine => L-Glutamate. 2 L-Glutamate + NADP+ <=> L-Glutamine + 2-Oxoglutarate + NADPH + H+ (R00114, EC 1.4.1.13). Catalysed by glutamate synthase (NADPH) large chain: Ga0123461_1343; glutamate synthase (NADPH) small chain: Ga0123461_1344.
  CO2 => HCO3-. HCO3- + H+ <=> CO2 + H2O (R10092, EC 4.2.1.1). Catalysed by carbonic anhydrase: Ga0123461_0016.
  Hydroxylamine => Ammonia. Ammonia + NAD+ + H2O <=> Hydroxylamine + NADH + H+ (R00143, EC 1.7.99.1). Catalysed by hydroxylamine reductase: Ga0123461_2351.
